Gluconeogenesis in Candidatus Woesearchaeota archaeon

Genome GCA_020343615.1 (Other_Archaea); 1 of 6 orthologous groups present.

- PpsA, Phosphoenolpyruvate synthase/pyruvate phosphate dikinase (COG0574; EC 2.7.9.1;EC 2.7.9.2): JSW73_01120 (UCD04580.1, 405 aa), JSW73_02355 (UCD04451.1, 459 aa), JSW73_04935 (UCD03857.1, 763 aa)
Not found in this genome: PckA (COG1866), PckG (COG1274), Fbp (COG0158), FbpC (COG3855), SuhB (COG0483)
